Predicted complex CAPN2-CAPN8-CAPNS1-TNF
Organism: Homo sapiens
Complex Portal accession: CPX-12249

Components:
- CAPN8 (Calpain-8, UniProt A6NHC0)
- TNF (Tumor necrosis factor, UniProt P01375)
- CAPNS1 (Calpain small subunit 1, UniProt P04632)
- CAPN2 (Calpain-2 catalytic subunit, UniProt P17655)

hu.MAP: huMAP3_08081.1
Evidence: machine learning method evidence used in automatic assertion (ECO:0008004)